EMBL GEMs Nocardia speluncae NBRC 108251: Lipopolysaccharide Biosynthesis / Recycling
Organism: Nocardia speluncae NBRC 108251
4 reactions.
The model file names no subsystems; reactions are grouped by the subsystem or pathway that their identifiers have in BiGG, VMH, KEGG or MetaCyc, so a group may be only a fragment of its pathway.

reaction | equation | compartment | EC | gene rule | PMID
Galactosyltransferase LPS O antigen biosynthesis | Undecaprenyl phosphate + UDPgalactose -> UMP + Undecaprenyl-diphosphate-galactose | cytosol | - | - | -
Rhamnosyl transferase LPS O antigen biosynthesis | DTDP-L-rhamnose + Undecaprenyl-diphosphate-galactose -> DTDP + H+ + Undecaprenyl-diphosphate-galactose-rhamnose | cytosol | - | - | -
Mannosyl transferase LPS O antigen biosynthesis | GDP-D-mannose + Undecaprenyl-diphosphate-galactose-rhamnose -> GDP + H+ + Undecaprenyl-diphosphate-galactose-rhamnose-mannose | cytosol | - | - | -
Abequosyl transferase LPS O antigen biosynthesis | Undecaprenyl-diphosphate-galactose-rhamnose-mannose + CDP-abequose -> CDP + H+ + Undecaprenyl diphosphate galactose-rhamnose-mannose-abequose | cytosol | - | - | -